Organism: Vespula vulgaris. Proteins placed by automatic annotation (unreviewed entries).

Member. Genes: HZH66_012313 (A0A834JDM8)
  sphinganine + octadecanoyl-CoA = N-(octadecanoyl)-sphinganine + CoA + H(+) [RHEA:36547]
Member. Genes: HZH66_007985 (A0A834JWA4)
  N-(9Z-octadecenoyl)-sphing-4-enine + UDP-alpha-D-xylose = beta-D-xylosyl-(1<->1')-N-(9Z-octadecenoyl)-sphing-4-enine + UDP + H(+) [RHEA:70247]
  UDP-alpha-D-xylose + an N-acylsphing-4-enine = a beta-D-xylosyl-(1<->1')-N-acylsphing-4-enine + UDP + H(+) [RHEA:70243]

Pathway: sphingolipid metabolism (lipid metabolism) in Vespula vulgaris.
